Organism: Metabacillus idriensis. Proteins placed by automatic annotation (unreviewed entries).

Member: glycine hydroxymethyltransferase (EC 2.1.2.1). Genes: glyA (GJU41_09390, A0A6I2M9X3)
  (6R)-5,10-methylene-5,6,7,8-tetrahydrofolate + glycine + H2O = (6S)-5,6,7,8-tetrahydrofolate + L-serine [RHEA:15481]
Member: formate--tetrahydrofolate ligase (EC 6.3.4.3). Genes: fhs (GJU41_17710, A0A6I2MF95)
  (6S)-5,6,7,8-tetrahydrofolate + formate + ATP = (6R)-10-formyltetrahydrofolate + ADP + phosphate [RHEA:20221]
Member: methylenetetrahydrofolate dehydrogenase (NADP(+)) (EC 1.5.1.5); methenyltetrahydrofolate cyclohydrolase (EC 3.5.4.9). Genes: folD (GJU41_16825, A0A6I2MEP1)
  (6R)-5,10-methylene-5,6,7,8-tetrahydrofolate + NADP(+) = (6R)-5,10-methenyltetrahydrofolate + NADPH [RHEA:22812]
  (6R)-5,10-methenyltetrahydrofolate + H2O = (6R)-10-formyltetrahydrofolate + H(+) [RHEA:23700]
Other members. Genes: GJU41_01825 (A0A6I2M580)

Pathway: tetrahydrofolate interconversion (one-carbon metabolism) in Metabacillus idriensis.
